Amino acid biosynthesis

Organism: Eragrostis curvula
Source: Plant Reactome R-ECU-5655122; GO: amino acid biosynthetic process (GO:0008652)

Inferred computationally, by protein orthology, from the curated rice pathway; names of forms and residue numbers follow that pathway's proteins.

Part of: Amino acid metabolism
Child pathways:
- Alanine biosynthesis III
- Beta-alanine biosynthesis I
- Beta-alanine biosynthesis II
- Beta-alanine biosynthesis III
- Beta-alanine betaine biosynthesis
- Arginine biosynthesis
- Arginine biosynthesis II (acetyl cycle)
- Arginine degradation
- Asparagine biosynthesis
- Asparagine biosynthesis III
- Aspartate biosynthesis I
- Canavanine biosynthesis
- Citrulline biosynthesis
- Cysteine biosynthesis I
- Glutamate biosynthesis I
- Glutamate biosynthesis IV
- Glutamate biosynthesis V
- Glutamine biosynthesis I
- Glycine biosynthesis I
- Histidine biosynthesis I
- Homocysteine biosynthesis
- Homoserine biosynthesis
- Isoleucine biosynthesis from threonine
- Leucine biosynthesis
- Lysine biosynthesis I
- Lysine biosynthesis II
- Lysine biosynthesis VI
- Methionine biosynthesis II
- Ornithine biosynthesis
- Phenylalanine biosynthesis I
- Tryptophan biosynthesis
- Proline biosynthesis I
- Proline biosynthesis V (from arginine)
- Threonine biosynthesis from homoserine
- Valine biosynthesis
- Chorismate biosynthesis
- Glycine betaine biosynthesis III

Genes (sub-pathways included) (204): EJB05_00192, EJB05_00202, EJB05_00289, EJB05_00290, EJB05_00474, EJB05_00530, EJB05_00957, EJB05_01658, EJB05_02004, EJB05_02068, EJB05_02937, EJB05_02952, EJB05_03294, EJB05_03610, EJB05_03748, EJB05_04038, EJB05_04161, EJB05_04346, EJB05_04387, EJB05_04616, EJB05_04636, EJB05_04646, EJB05_04847, EJB05_04858, EJB05_04891, EJB05_04896, EJB05_05356, EJB05_05440, EJB05_05462, EJB05_05661, EJB05_05962, EJB05_06330, EJB05_06977, EJB05_07004, EJB05_07065, EJB05_07114, EJB05_07175, EJB05_07247, EJB05_07304, EJB05_07366, EJB05_07482, EJB05_07520, EJB05_07684, EJB05_07705, EJB05_07716, EJB05_08090, EJB05_08114, EJB05_08183, EJB05_08247, EJB05_08588, EJB05_08614, EJB05_09924, EJB05_09934, EJB05_10028, EJB05_10051, EJB05_10384, EJB05_10410, EJB05_10740, EJB05_11149, EJB05_12570, EJB05_14907, EJB05_15415, EJB05_15457, EJB05_16298, EJB05_16448, EJB05_16750, EJB05_16883, EJB05_16900, EJB05_17330, EJB05_17390, EJB05_17642, EJB05_18279, EJB05_18297, EJB05_18497, EJB05_18819, EJB05_19073, EJB05_19131, EJB05_19403, EJB05_19545, EJB05_19560, EJB05_19571, EJB05_19662, EJB05_19688, EJB05_19700, EJB05_19706, EJB05_19945, EJB05_19958, EJB05_20038, EJB05_20509, EJB05_20510, EJB05_20513, EJB05_20827, EJB05_20891, EJB05_20944, EJB05_20984, EJB05_21797, EJB05_21819, EJB05_23350, EJB05_23475, EJB05_23480, EJB05_23662, EJB05_24095, EJB05_24096, EJB05_24335, EJB05_24506, EJB05_24525, EJB05_24608, EJB05_24993, EJB05_25202, EJB05_25348, EJB05_25398, EJB05_26235, EJB05_26846, EJB05_26865, EJB05_27243, EJB05_27245, EJB05_28749, EJB05_28892, EJB05_29777, EJB05_29860, EJB05_29936, EJB05_30431, EJB05_30432, EJB05_31362, EJB05_31373, EJB05_31385, EJB05_32048, EJB05_32197, EJB05_32246, EJB05_32376, EJB05_34120, EJB05_34127, EJB05_35005, EJB05_35440, EJB05_35818, EJB05_35927, EJB05_35980, EJB05_36400, EJB05_36444, EJB05_36582, EJB05_36649, EJB05_36908, EJB05_36928, EJB05_37246, EJB05_37253, EJB05_37593, EJB05_37595, EJB05_38302, EJB05_38349, EJB05_38399, EJB05_38539, EJB05_39090, EJB05_39106, EJB05_39842, EJB05_40408, EJB05_41183, EJB05_41627, EJB05_41879, EJB05_42452, EJB05_42471, EJB05_42663, EJB05_43213, EJB05_43496, EJB05_43530, EJB05_43715, EJB05_44564, EJB05_44763, EJB05_45320, EJB05_45330, EJB05_46896, EJB05_46911, EJB05_46912, EJB05_47637, EJB05_47700, EJB05_48614, EJB05_48631, EJB05_48879, EJB05_49008, EJB05_49736, EJB05_50096, EJB05_50272, EJB05_50372, EJB05_50948, EJB05_51337, EJB05_51828, EJB05_51934, EJB05_51973, EJB05_52170, EJB05_52236, EJB05_52921, EJB05_53244, EJB05_53499, EJB05_53671, EJB05_53994, EJB05_54398, EJB05_54649, EJB05_54820, EJB05_55377, EJB05_55428, EJB05_56280, EJB05_56918, EJB05_56935, EJB05_57113, EJB05_57316